LPS O-antigen biosynthesis in Thioalkalivibrio nitratireducens DSM 14787

Class: Bacterial outer membrane biogenesis. Proteins placed by automatic annotation (unreviewed entries).

Member: dTDP-4-dehydrorhamnose reductase (EC 1.1.1.133). Genes: spsK [H] (TVNIR_1930, L0DZ00)
  dTDP-beta-L-rhamnose + NADP(+) = dTDP-4-dehydro-beta-L-rhamnose + NADPH + H(+) [RHEA:21796]
